Methionine biosynthesis in Rhodospirillum rubrum ATCC 11170

Genome GCF_000013085.1 (Alphaproteobacteria); 8 of 10 orthologous groups present.

- ThrA, Homoserine dehydrogenase (COG0460; EC 1.1.1.3): RRU_RS12480 (WP_011390163.1, 430 aa)
  (1) L-homoserine + NAD(+) = L-aspartate 4-semialdehyde + NADH + H(+). (2) L-homoserine + NADP(+) = L-aspartate 4-semialdehyde + NADPH + H(+)
- MetC, Cystathionine gamma-synthase (COG0626; EC 2.5.1.48): RRU_RS00495 (WP_011387859.1, 403 aa), RRU_RS04120 (WP_011388544.1, 390 aa), RRU_RS08365 (WP_011389303.1, 392 aa), RRU_RS16580 (WP_011390962.1, 413 aa)
  O-succinyl-L-homoserine + L-cysteine = L,L-cystathionine + succinate + H(+)
- MET2, Homoserine O-acetyltransferase (COG2021; EC 2.3.1.31): RRU_RS16855 (WP_011391014.1, 391 aa)
  L-homoserine + acetyl-CoA = O-acetyl-L-homoserine + CoA
- MET17, O-acetylhomoserine sulfhydrylase (COG2873; EC 2.5.1.49): RRU_RS04060 (WP_011388532.1, 438 aa), RRU_RS04110 (WP_014626023.1, 439 aa), RRU_RS09535 (WP_011389589.1, 430 aa), RRU_RS10755 (WP_011389828.1, 612 aa)
  O-acetyl-L-homoserine + methanethiol = L-methionine + acetate + H(+)
- MetE, Methionine synthase II (cobalamin-independent) (COG0620; EC 2.1.1.14): RRU_RS08915 (WP_201216166.1, 776 aa)
  5-methyltetrahydropteroyltri-L-glutamate + L-homocysteine = tetrahydropteroyltri-L-glutamate + L-methionine
- MetH1, Methionine synthase I (cobalamin-dependent), methyltransferase domain (COG0646; EC 2.1.1.13): RRU_RS07945 (WP_011389284.1, 1182 aa)
  (6S)-5-methyl-5,6,7,8-tetrahydrofolate + L-homocysteine = (6S)-5,6,7,8-tetrahydrofolate + L-methionine
- MetH2, Methionine synthase I, cobalamin-binding domain (COG1410; EC 2.1.1.13): RRU_RS07945 (WP_011389284.1, 1182 aa)
  (6S)-5-methyl-5,6,7,8-tetrahydrofolate + L-homocysteine = (6S)-5,6,7,8-tetrahydrofolate + L-methionine
- MetK, S-adenosylmethionine synthetase (COG0192; EC 2.5.1.6): RRU_RS04795 (WP_011388672.1, 383 aa), RRU_RS19475 (WP_011391523.1, 389 aa)
  L-methionine + ATP + H2O = S-adenosyl-L-methionine + phosphate + diphosphate
Not found in this genome: MetA (COG1897), MetK2 (COG1812)
